A KEGG organism pathway
Organism: Homoserinimonas hongtaonis (Prokaryotes > Bacteria > Actinomycetota > Homoserinimonas)
Projected from a reference pathway through KEGG orthologs, so not all of it need apply to this organism.

Reaction sequence 1:
(1) D-Ribulose 5-phosphate + Formaldehyde <=> D-arabino-Hex-3-ulose 6-phosphate (R05338, EC 4.1.2.43). Catalysed by 3-hexulose-6-phosphate synthase: C2138_08145.
(2) D-arabino-Hex-3-ulose 6-phosphate <=> D-Fructose 6-phosphate (R05339, EC 5.3.1.27). Catalysed by 6-phospho-3-hexuloisomerase: hxlB (C2138_08150).
(3) D-Fructose 6-phosphate => D-Fructose 1,6-bisphosphate. ATP + D-Fructose 6-phosphate <=> ADP + D-Fructose 1,6-bisphosphate (R00756, EC 2.7.1.11). Catalysed by ATP-dependent phosphofructokinase / diphosphate-dependent phosphofructokinase: C2138_00265.
(4) D-Fructose 1,6-bisphosphate <=> D-Glyceraldehyde 3-phosphate. D-Fructose 1,6-bisphosphate <=> Glycerone phosphate + D-Glyceraldehyde 3-phosphate (R01068, EC 4.1.2.13). Catalysed by fructose-bisphosphate aldolase, class II: C2138_09655.

Reaction sequence 2:
(1) 3-Phospho-D-glycerate => 3-Phosphonooxypyruvate. 3-Phospho-D-glycerate + NAD+ <=> 3-Phosphonooxypyruvate + NADH + H+ (R01513, EC 1.1.1.95). Catalysed by D-3-phosphoglycerate dehydrogenase / 2-oxoglutarate reductase: C2138_09250.
(2) 3-Phosphonooxypyruvate => O-Phospho-L-serine. O-Phospho-L-serine + 2-Oxoglutarate <=> 3-Phosphonooxypyruvate + L-Glutamate (R04173, EC 2.6.1.52). Catalysed by phosphoserine aminotransferase: C2138_01745.
(3) O-Phospho-L-serine => L-Serine. O-Phospho-L-serine + H2O <=> L-Serine + Orthophosphate (R00582, EC 3.1.3.3). Catalysed by phosphoserine phosphatase: serB (C2138_06380).

Further reactions:
  Glycine => L-Serine. 5,10-Methylenetetrahydrofolate + Glycine + H2O <=> Tetrahydrofolate + L-Serine (R00945, EC 2.1.2.1). Catalysed by glycine hydroxymethyltransferase: C2138_01405.
  2-Phospho-D-glycerate <=> Phosphoenolpyruvate. 2-Phospho-D-glycerate <=> Phosphoenolpyruvate + H2O (R00658, EC 4.2.1.11). Catalysed by enolase 1/2/3: C2138_09830.
  Acetate <=> Acetyl phosphate. ATP + Acetate <=> ADP + Acetyl phosphate (R00315, EC 2.7.2.1). Catalysed by acetate kinase: C2138_10425.
  Acetyl phosphate <=> Acetyl-CoA. Acetyl-CoA + Orthophosphate <=> CoA + Acetyl phosphate (R00230, EC 2.3.1.8). Catalysed by phosphate acetyltransferase: C2138_10430.
  Acetate <=> Acetyl-CoA. ATP + Acetate + CoA <=> AMP + Diphosphate + Acetyl-CoA (R00235, EC 6.2.1.1). Catalysed by acetyl-CoA synthetase: acs (C2138_02195), acs (C2138_12585).
  Coenzyme F420-0 => Coenzyme F420-1. Coenzyme F420-0 + GTP + L-Glutamate <=> Coenzyme F420-1 + GDP + Orthophosphate (R09399, EC 6.3.2.31). Catalysed by coenzyme F420-0:L-glutamate ligase / coenzyme F420-1:gamma-L-glutamate ligase: cofE (C2138_12530).
  Coenzyme F420-1 => Coenzyme F420. Coenzyme F420-1 + GTP + L-Glutamate <=> Coenzyme F420 + GDP + Orthophosphate (R09400, EC 6.3.2.34). Catalysed by coenzyme F420-0:L-glutamate ligase / coenzyme F420-1:gamma-L-glutamate ligase: cofE.
  (2R)-O-Phospho-3-sulfolactate => (2R)-3-Sulfolactate. (2R)-O-Phospho-3-sulfolactate + H2O <=> (2R)-3-Sulfolactate + Orthophosphate (R05789, EC 3.1.3.71). Catalysed by 2-phosphosulfolactate phosphatase: C2138_11175.
  D-Fructose 1,6-bisphosphate => D-Fructose 6-phosphate. D-Fructose 1,6-bisphosphate + H2O <=> D-Fructose 6-phosphate + Orthophosphate (R00762, EC 3.1.3.11). Catalysed by fructose-1,6-bisphosphatase II: glpX (C2138_09650).
  L-Serine => 5,10-Methylenetetrahydromethanopterin. L-Serine + 5,6,7,8-Tetrahydromethanopterin <=> 5,10-Methylenetetrahydromethanopterin + Glycine + H2O (R09099, EC 2.1.2.1). Catalysed by glycine hydroxymethyltransferase: C2138_01405.
  2-Phospho-D-glycerate <=> 3-Phospho-D-glycerate (R01518, EC 5.4.2.11). Catalysed by 2,3-bisphosphoglycerate-dependent phosphoglycerate mutase: C2138_01575.
  Formaldehyde => Formate. Formaldehyde + NAD+ + H2O <=> Formate + NADH + H+ (R00604, EC 1.2.1.46). Catalysed by glutathione-independent formaldehyde dehydrogenase: C2138_00550.
  S-(Hydroxymethyl)glutathione => S-Formylglutathione. S-(Hydroxymethyl)glutathione + NAD+ <=> S-Formylglutathione + NADH + H+ (R06983, EC 1.1.1.284). Catalysed by S-(hydroxymethyl)glutathione dehydrogenase / alcohol dehydrogenase: C2138_00755, C2138_00825.
  Trimethylamine => Trimethylamine N-oxide. Trimethylamine + NADPH + H+ + Oxygen <=> Trimethylamine N-oxide + NADP+ + H2O (R05623, EC 1.14.13.148). Catalysed by trimethylamine monooxygenase: C2138_08735.

This pathway is Methane metabolism - Homoserinimonas hongtaonis.
KEGG pathway salc00680
Class: Metabolism > Energy metabolism

Modules complete in this genome:
  Serine biosynthesis, glycerate-3P => serine (M00020)
  Formaldehyde assimilation, ribulose monophosphate pathway (M00345)
